A KEGG organism pathway
Organism: Aequorivita ciconiae (Prokaryotes > Bacteria > Bacteroidota > Aequorivita)
Derived from the reference map by orthology, which does not show that the pathway is active here.

## Reactions
- Acetyl-CoA <=> Acetoacetyl-CoA. 2 Acetyl-CoA <=> CoA + Acetoacetyl-CoA (R00238, EC 2.3.1.9). Catalysed by acetyl-CoA C-acetyltransferase: EI546_07095.
- (S)-3-Hydroxy-3-methylglutaryl-CoA => Acetoacetate + Acetyl-CoA. (S)-3-Hydroxy-3-methylglutaryl-CoA <=> Acetyl-CoA + Acetoacetate (R01360, EC 4.1.3.4). Catalysed by hydroxymethylglutaryl-CoA lyase: EI546_05105.
- Succinate semialdehyde => Succinate. Succinate semialdehyde + NAD+ + H2O <=> Succinate + NADH + H+ (R00713, EC 1.2.1.16). Catalysed by succinate-semialdehyde dehydrogenase / glutarate-semialdehyde dehydrogenase: EI546_04500.
- Succinate semialdehyde => Succinate. Succinate semialdehyde + NADP+ + H2O <=> Succinate + NADPH + H+ (R00714, EC 1.2.1.16, 1.2.1.79). Catalysed by succinate-semialdehyde dehydrogenase / glutarate-semialdehyde dehydrogenase: EI546_04500.
- Acetoacetate <=> Acetoacetyl-CoA. Succinyl-CoA + Acetoacetate <=> Succinate + Acetoacetyl-CoA (R00410, EC 2.8.3.5). Catalysed by 3-oxoacid CoA-transferase subunit A: EI546_10700; 3-oxoacid CoA-transferase subunit B: EI546_10705.
- Succinate <=> Fumarate. Quinone + Succinate <=> Hydroquinone + Fumarate (R02164, EC 1.3.5.1). Catalysed by succinate dehydrogenase flavoprotein subunit: EI546_11980; succinate dehydrogenase iron-sulfur subunit: EI546_11975; succinate dehydrogenase cytochrome b subunit: EI546_11985.
- Crotonoyl-CoA <=> (S)-3-Hydroxybutanoyl-CoA. (S)-3-Hydroxybutanoyl-CoA <=> Crotonoyl-CoA + H2O (R03026, EC 4.2.1.150). Catalysed by short-chain-enoyl-CoA hydratase: EI546_10360.
- (S)-3-Hydroxybutanoyl-CoA <=> Acetoacetyl-CoA. (S)-3-Hydroxybutanoyl-CoA + NADP+ <=> Acetoacetyl-CoA + NADPH + H+ (R01976, EC 1.1.1.157). Catalysed by 3-hydroxybutyryl-CoA dehydrogenase: EI546_01055, EI546_08225.

Name of this pathway: Butanoate metabolism - Aequorivita ciconiae
KEGG pathway aev00650
Class: Metabolism > Carbohydrate metabolism
